Arginine biosynthesis in Entomoplasma freundtii BARC 318

Genome GCF_002804205.1 (Mycoplasmota); 2 of 12 orthologous groups present.

- ArgE, Acetylornithine deacetylase (COG0624; EC 3.5.1.16): EFREU_RS02750 (WP_100609578.1, 451 aa)
- ArgF, Ornithine carbamoyltransferase (COG0078; EC 2.1.3.3): EFREU_RS00265 (WP_100609045.1, 333 aa)
Not found in this genome: ArgA (COG1246), ArgJ (COG1364), ArgB (COG0548), ArgC (COG0002), ArgD (COG0160), ArgD (COG4992), CarA (COG0505), CarB (COG0458), ArgG (COG0137), ArgH (COG0165)
